Glycine, serine, alanine, and threonine metabolism in Paeniclostridium sordellii R28058
Subsystem of AGORA2 Paeniclostridium sordellii R28058, a genome-scale metabolic model of Paeniclostridium sordellii R28058, version 2.01. It holds 11 reactions and 11 genes.
Reactions are grouped by the subsystem they have in other AGORA2 strains.

1. aspartate-semialdehyde dehydrogenase (ASAD), EC 1.2.1.11
   L-Aspartate 4-semialdehyde + NADP+ + phosphate <=> 4-Phospho-L-aspartate + H+ + NADPH  (cytoplasm)
   Genes: Paeniclostridium_sordellii_R28058__.RAST.CDS.533

2. aspartate kinase (ASPK), EC 2.7.2.4
   L-aspartate + ATP <=> 4-Phospho-L-aspartate + ADP  (cytoplasm)
   Genes: Paeniclostridium_sordellii_R28058__.RAST.CDS.399

3. Phosphoserine Phosphatase (L-Serine) (PSP_L), EC 3.1.3.3
   H2O + O-Phospho-L-serine => phosphate + L-serine  (cytoplasm)
   Genes: Paeniclostridium_sordellii_R28058__.RAST.CDS.3275

4. Glycine Hydroxymethyltransferase, Reversible (GHMT2r), EC 2.1.2.1
   L-serine + 5,6,7,8-Tetrahydrofolate <=> Glycine + H2O + 5,10-Methylenetetrahydrofolate  (cytoplasm)
   Genes: Paeniclostridium_sordellii_R28058__.RAST.CDS.3163

5. glycine-cleavage complex (GCCa), EC 1.4.4.2
   Glycine + H+ + Lipoylprotein => S-Aminomethyldihydrolipoylprotein + CO2  (cytoplasm)
   Genes: Paeniclostridium_sordellii_R28058__.RAST.CDS.643 or Paeniclostridium_sordellii_R28058__.RAST.CDS.642

6. glycine cleavage complex (GCCb), EC 2.1.2.10
   S-Aminomethyldihydrolipoylprotein + 5,6,7,8-Tetrahydrofolate => Dihydrolipolprotein + 5,10-Methylenetetrahydrofolate + Ammonium  (cytoplasm)
   Genes: Paeniclostridium_sordellii_R28058__.RAST.CDS.3094 and unknown gene

7. glycine-cleavage complex (GCCc), EC 1.8.1.4
   Dihydrolipolprotein + NAD+ => H+ + Lipoylprotein + NADH  (cytoplasm)
   Genes: Paeniclostridium_sordellii_R28058__.RAST.CDS.3088 or (unknown gene and Paeniclostridium_sordellii_R28058__.RAST.CDS.3094) or (Paeniclostridium_sordellii_R28058__.RAST.CDS.3094 and Paeniclostridium_sordellii_R28058__.RAST.CDS.642 and Paeniclostridium_sordellii_R28058__.RAST.CDS.643)

8. glycine C-acetyltransferase (GLYAT), EC 2.3.1.29
   Acetyl-CoA + Glycine <=> L-2-amino-3-oxobutanoic acid + CoA  (cytoplasm)
   Genes: Paeniclostridium_sordellii_R28058__.RAST.CDS.3336

9. L-threonine dehydrogenase (THRD), EC 1.1.1.103
   NAD+ + L-threonine => L-2-amino-3-oxobutanoic acid + H+ + NADH  (cytoplasm)
   Genes: Paeniclostridium_sordellii_R28058__.RAST.CDS.3337

10. L-Threonine Deaminase (THRD_L), EC 4.3.1.19
   L-threonine => 2-Oxobutanoate + Ammonium  (cytoplasm)
   Genes: Paeniclostridium_sordellii_R28058__.RAST.CDS.171

11. 2-Oxobutanoate Dehydrogenase, Cytosolic (OBDHc)
   2-Oxobutanoate + CoA + NAD+ => CO2 + NADH + Propanoyl-CoA  (cytoplasm)

Genes: Paeniclostridium_sordellii_R28058__.RAST.CDS.533, Paeniclostridium_sordellii_R28058__.RAST.CDS.399, Paeniclostridium_sordellii_R28058__.RAST.CDS.643, Paeniclostridium_sordellii_R28058__.RAST.CDS.642, Paeniclostridium_sordellii_R28058__.RAST.CDS.3094, Paeniclostridium_sordellii_R28058__.RAST.CDS.3088, Paeniclostridium_sordellii_R28058__.RAST.CDS.3163, Paeniclostridium_sordellii_R28058__.RAST.CDS.3336, Paeniclostridium_sordellii_R28058__.RAST.CDS.3275, Paeniclostridium_sordellii_R28058__.RAST.CDS.3337, Paeniclostridium_sordellii_R28058__.RAST.CDS.171